Organism: Aegilops tauschii
Source: MapMan bin assignment (PLAZA 5.0)

Genes assigned to this bin (1):
- AET2Gv20635100

MapMan bin: Secondary metabolism > terpenoids > carotenoid biosynthesis > xanthophylls > violaxanthin de-epoxidase (VDE)
Identifier: 9.1.6.2.2
Parent bin: Secondary metabolism > terpenoids > carotenoid biosynthesis > xanthophylls
